Gut microbiome atlas model msp_0608: Taurine and hypotaurine metabolism
Organism: Muribaculaceae bacterium sp7 (metagenomic species pangenome msp_0608)
3 reactions.
The model file names no subsystems; reactions are grouped by the subsystem or pathway that their identifiers have in BiGG, VMH, KEGG or MetaCyc, so a group may be only a fragment of its pathway.

- Phosphate + Acetyl-CoA + H+ ⇌ CoA + Acetylphosphate in the cytosol. Acetyl-CoA:orthophosphate acetyltransferase (EC 2.3.1.8), no gene assigned.
- ADP + Acetylphosphate → ATP + Acetate + H+ in the cytosol. ATP:acetate phosphotransferase (EC 2.7.2.1, 2.7.2.15), no gene assigned.
- H2O + NAD + 3-Sulfinoalanine → NADH + H+ + L-Cysteate in the cytosol. rxn01758, no gene assigned.